Organism: Carpinus fangiana
Source: MapMan bin assignment (PLAZA 5.0)

Genes assigned to this bin (3):
- Cfa018275
- Cfa019174
- Cfa021897

MapMan bin: Phytohormone action > signalling peptides > NCRP (non-cysteine-rich-peptide) category > GLV/RGF/CLEL-peptide activity > RGF-peptide receptor (RGFR)
Identifier: 11.10.1.8.2
Parent bin: Phytohormone action > signalling peptides > NCRP (non-cysteine-rich-peptide) category > GLV/RGF/CLEL-peptide activity
